A KEGG organism pathway
Organism: Ustilaginoidea virens (Eukaryotes > Fungi > Ascomycetes > Sordariomycetes)
The steps and any description are KEGG's general ones. This genome's genes are matched to them by orthology.
Only part of this genome's gene assignments is listed here.

Reactions
Succinate + Quinone => Fumarate + Hydroquinone. Quinone + Succinate <=> Hydroquinone + Fumarate (R02164, EC 1.3.5.1). Catalysed by succinate dehydrogenase (ubiquinone) flavoprotein subunit: UV8b_03989 (66064767); succinate dehydrogenase (ubiquinone) iron-sulfur subunit: UV8b_06611 (66067388); succinate dehydrogenase (ubiquinone) cytochrome b560 subunit: UV8b_04277 (66065055), UV8b_06473 (66067250); succinate dehydrogenase (ubiquinone) membrane anchor subunit: UV8b_04207 (66064985).
Ubiquinone + NADH + H+ => Ubiquinol + NAD+. Ubiquinone + NADH + H+ + 4 H+ <=> Ubiquinol + NAD+ + 4 H+ (R11945, EC 7.1.1.2). Catalysed by NADH dehydrogenase (ubiquinone) Fe-S protein 1: UV8b_08136 (66068913); NADH dehydrogenase (ubiquinone) Fe-S protein 2: UV8b_02057 (66062835); NADH dehydrogenase (ubiquinone) Fe-S protein 3: UV8b_00664 (66061442); NADH dehydrogenase (ubiquinone) Fe-S protein 7: UV8b_04845 (66065623); NADH dehydrogenase (ubiquinone) Fe-S protein 8: UV8b_07716 (66068493); NADH dehydrogenase (ubiquinone) flavoprotein 1: UV8b_00653 (66061431); NADH dehydrogenase (ubiquinone) flavoprotein 2: UV8b_00131 (66060909).
Ubiquinone + Succinate <=> Ubiquinol + Fumarate (R13223, EC 1.3.5.1). Catalysed by succinate dehydrogenase (ubiquinone) flavoprotein subunit: UV8b_03989; succinate dehydrogenase (ubiquinone) iron-sulfur subunit: UV8b_06611.

Other genes on the map
UV8b_04153 (66064931): ubiquinol-cytochrome c reductase iron-sulfur subunit [K00411; EC 7.1.1.8]
UV8b_02921 (66063699): ubiquinol-cytochrome c reductase cytochrome c1 subunit [K00413]
UV8b_05320 (66066097): ubiquinol-cytochrome c reductase core subunit 2 [K00415]
UV8b_05637 (66066414): ubiquinol-cytochrome c reductase subunit 6 [K00416]
UV8b_00421 (66061199): ubiquinol-cytochrome c reductase subunit 8 [K00418]
UV8b_02430 (66063208): ubiquinol-cytochrome c reductase subunit 9 [K00419]
UV8b_01926 (66062704): inorganic pyrophosphatase [K01507; EC 3.6.1.1]
UV8b_01304 (66062082): H+-transporting ATPase [K01535; EC 7.1.2.1]
UV8b_02105 (66062883): F-type H+-transporting ATP synthase subunit e [K01549]
UV8b_02054 (66062832): F-type H+-transporting ATPase subunit b [K02127]
UV8b_07420 (66068197): F-type H+-transporting ATPase subunit c [K02128]
UV8b_02552 (66063330): F-type H+-transporting ATPase subunit alpha [K02132]
UV8b_05053 (66065831): F-type H+-transporting ATPase subunit beta [K02133; EC 7.1.2.2]
UV8b_03584 (66064362): F-type H+-transporting ATPase subunit delta [K02134]
UV8b_08055 (66068832): F-type H+-transporting ATPase subunit epsilon [K02135]
UV8b_03922 (66064700): F-type H+-transporting ATPase subunit gamma [K02136]
UV8b_08043 (66068820): F-type H+-transporting ATPase subunit O [K02137]
UV8b_02133 (66062911): F-type H+-transporting ATPase subunit d [K02138]
UV8b_00181 (66060959): F-type H+-transporting ATPase subunit f [K02139]
UV8b_02685 (66063463): F-type H+-transporting ATPase subunit g [K02140]
UV8b_01952 (66062730): F-type H+-transporting ATPase subunit h [K02141]
UV8b_02248 (66063026): F-type H+-transporting ATPase subunit j [K02142]
UV8b_02386 (66063164): V-type H+-transporting ATPase subunit H [K02144]
UV8b_06950 (66067727): V-type H+-transporting ATPase subunit A [K02145; EC 7.1.2.2]
UV8b_00756 (66061534): V-type H+-transporting ATPase subunit d [K02146]
UV8b_05332 (66066109): V-type H+-transporting ATPase subunit B [K02147]
UV8b_04587 (66065365): V-type H+-transporting ATPase subunit C [K02148]
UV8b_00148 (66060926): V-type H+-transporting ATPase subunit D [K02149]
UV8b_04331 (66065109): V-type H+-transporting ATPase subunit E [K02150]
UV8b_05830 (66066607): V-type H+-transporting ATPase subunit F [K02151]
UV8b_04739 (66065517): V-type H+-transporting ATPase subunit G [K02152]
UV8b_00962 (66061740): V-type H+-transporting ATPase subunit e [K02153]
UV8b_08037 (66068814): V-type H+-transporting ATPase subunit a [K02154]
UV8b_04164 (66064942): V-type H+-transporting ATPase 16kDa proteolipid subunit [K02155]
UV8b_04632 (66065410): V-type H+-transporting ATPase 16kDa proteolipid subunit [K02155]
UV8b_03299 (66064077): heme o synthase [K02257; EC 2.5.1.141]
UV8b_00710 (66061488): cytochrome c oxidase assembly protein subunit 11 [K02258]
UV8b_02926 (66063704): cytochrome c oxidase assembly protein subunit 17 [K02260]
UV8b_05058 (66065836): cytochrome c oxidase subunit 4 [K02263]
UV8b_02739 (66063517): cytochrome c oxidase subunit 5a [K02264]
UV8b_07816 (66068593): cytochrome c oxidase subunit 5b [K02265]
UV8b_04120 (66064898): cytochrome c oxidase subunit 6a [K02266]
UV8b_08107 (66068884): cytochrome c oxidase subunit 6b [K02267]
UV8b_04702 (66065480): cytochrome c oxidase subunit 7 [K02269]
UV8b_05593 (66066370): cytochrome c oxidase subunit 7c [K02272]
UV8b_00892 (66061670): V-type H+-transporting ATPase 21kDa proteolipid subunit [K03661]
UV8b_00177 (66060955): NADH:quinone reductase (non-electrogenic) [K03885; EC 1.6.5.9]
UV8b_02863 (66063641): NADH:quinone reductase (non-electrogenic) [K03885; EC 1.6.5.9]
UV8b_07886 (66068663): NADH:quinone reductase (non-electrogenic) [K03885; EC 1.6.5.9]
UV8b_00180 (66060958): NADH dehydrogenase (ubiquinone) Fe-S protein 4 [K03937]
UV8b_03728 (66064506): NADH dehydrogenase (ubiquinone) Fe-S protein 5 [K03938]
UV8b_03882 (66064660): NADH dehydrogenase (ubiquinone) Fe-S protein 6 [K03939]
UV8b_02126 (66062904): NADH dehydrogenase (ubiquinone) 1 alpha subcomplex subunit 2 [K03946]
UV8b_00964 (66061742): NADH dehydrogenase (ubiquinone) 1 alpha subcomplex subunit 5 [K03949]
UV8b_03763 (66064541): NADH dehydrogenase (ubiquinone) 1 alpha subcomplex subunit 6 [K03950]
UV8b_02254 (66063032): NADH dehydrogenase (ubiquinone) 1 alpha subcomplex subunit 8 [K03952]
UV8b_03859 (66064637): NADH dehydrogenase (ubiquinone) 1 alpha subcomplex subunit 9 [K03953]
UV8b_07717 (66068494): NADH dehydrogenase (ubiquinone) 1 alpha/beta subcomplex 1, acyl-carrier protein [K03955]
UV8b_06573 (66067350): NADH dehydrogenase (ubiquinone) 1 beta subcomplex subunit 3 [K03959]
UV8b_07667 (66068444): NADH dehydrogenase (ubiquinone) 1 beta subcomplex subunit 7 [K03963]
UV8b_05246 (66066024): NADH dehydrogenase (ubiquinone) 1 beta subcomplex subunit 8 [K03964]
UV8b_06349 (66067126): NADH dehydrogenase (ubiquinone) 1 beta subcomplex subunit 9 [K03965]
UV8b_01360 (66062138): cytochrome c [K08738]
UV8b_07738 (66068515): NADH dehydrogenase (ubiquinone) 1 alpha subcomplex subunit 13 [K11353]

This pathway is Oxidative phosphorylation - Ustilaginoidea virens.
KEGG pathway uvi00190
Class: Metabolism > Energy metabolism

Modules complete in this genome
NADH dehydrogenase (ubiquinone) Fe-S protein/flavoprotein complex, mitochondria (M00143)
Succinate dehydrogenase (ubiquinone) (M00148)
